Circadian rhythm - fly - Bombyx mandarina (wild silkworm)
KEGG pathway bman04711
Organism: Bombyx mandarina (wild silkworm) (Eukaryotes > Animals > Insects > Lepidoptera)
Projected from a reference pathway through KEGG orthologs, so not all of it need apply to this organism.
Class: Organismal Systems > Environmental adaptation

Interactions and regulation (reference wiring, genes placed by orthology):
* Key: -> activation, -| inhibition, => induced expression, =| repressed expression, --- binding, -+- dissociation, ..> indirect effect, -/- lost interaction, ... state change.
* dco phosphorylates per
* per -> the complex of tim + dco + per
* the complex of tim + dco + per ... the complex of dco + per + tim
* the complex of dco + per + tim ... the complex of dco + per
* the complex of dco + per -| the complex of cyc + Clk
* the complex of cyc + Clk => per; cwo; vri; Pdp1; tim
* Pdp1 => Clk; cyc
* vri =| Clk; cyc
* tim -> the complex of tim + dco + per
* the complex of Lsm12a + 114241980 [ATXN2] + LOC114247708 -> per (indirect effect)
* sgg phosphorylates tim

Genes:
* Clk (114246894): circadian locomoter output cycles protein kaput isoform X1 [K02223; EC 2.3.1.48]
* cyc (114240482): protein cycle isoform X1 [K02296]
* per (114246916): period circadian protein 2 [K02633]
* sgg (114248216): glycogen synthase kinase-3 beta isoform X1 [K03083; EC 2.7.11.26]
* dco (114253169): casein kinase I [K08960; EC 2.7.11.1]
* Pdp1 (114240483): hepatic leukemia factor isoform X1 [K09057]
* tim (114250978): timeless [K12074]
* vri (114239556): nuclear factor interleukin-3-regulated protein isoform X1 [K12114]
* 114241980: ataxin-2-like protein isoform X1 [K23625]
* Lsm12a (114244385): protein LSM12 [K23643]
* LOC114247708 (114247708): twenty-four [K23644]
* cwo (114240224): transcription factor cwo isoform X1 [K27237]
